MapMan bin: Cell cycle organisation > mitosis and meiosis > meiotic recombination > meiotic double strand break initiation > accessory protein (PRD3/PAIR1)
Species: Oryza sativa ssp. japonica
Database: MapMan bin assignment (PLAZA 5.0)
Identifier: 13.3.5.2.4
Parent bin: Cell cycle organisation > mitosis and meiosis > meiotic recombination > meiotic double strand break initiation

Genes assigned to this bin (1):
- LOC4331321 (protein PAIR1-like)
